One subsystem of EMBL GEMs Sulfurovum lithotrophicum ATCC BAA 797, a genome-scale metabolic model of Sulfurovum lithotrophicum ATCC BAA 797: 3 reactions and 1 gene.
The model file names no subsystems; reactions are grouped by the subsystem or pathway that their identifiers have in BiGG, VMH, KEGG or MetaCyc, so a group may be only a fragment of its pathway.

1. Fatty acid  CoA ligase  hexadecanoate, EC 6.2.1.3
   ATP + Coenzyme A + Hexadecanoate (n-C16:0) => AMP + Palmitoyl-CoA (n-C16:0CoA) + Diphosphate  (cytosol)
   Genes: WP_046550149.1

2. Fatty acid  CoA ligase  hexadecenoate
   ATP + Coenzyme A + Hexadecenoate (n-C16:1) => AMP + Hexadecenoyl-CoA (n-C16:1CoA) + Diphosphate  (cytosol)
   Genes: WP_046550149.1

3. Fatty acid  CoA ligase  octadecenoate
   ATP + Coenzyme A + Octadecenoate (n-C18:1) => AMP + Octadecenoyl-CoA (n-C18:1CoA) + Diphosphate  (cytosol)
   Genes: WP_046550149.1

Subsystem: Fatty acid activation